# Protein homeostasis > proteolysis > cysteine-type peptidase activities > C15-class pyrrolidone-carboxylate peptidase

Organism: Oryza brachyantha
Source: MapMan bin assignment (PLAZA 5.0)

Genes assigned to this bin (2):
- LOC102722379 (pyrrolidone-carboxylate peptidase-like)
- LOC102707044 (pyrrolidone-carboxylate peptidase)

Identifier: 19.4.1.4
Parent bin: Protein homeostasis > proteolysis > cysteine-type peptidase activities
